EMBL GEMs Flavobacterium fontis DSM 25660: Pentose phosphate pathway
Organism: Flavobacterium fontis DSM 25660
7 reactions and 7 genes.
The model file names no subsystems; reactions are grouped by the subsystem or pathway that their identifiers have in BiGG, VMH, KEGG or MetaCyc, so a group may be only a fragment of its pathway.

- Alpha-D-Ribose 5-phosphate <=> D-Ribulose 5-phosphate in the cytosol. Ribose-5-phosphate isomerase (EC 5.3.1.6), encoded by WP_073360239.1.
- D-Ribulose 5-phosphate <=> D-Xylulose 5-phosphate in the cytosol. Ribulose 5-phosphate 3-epimerase (EC 5.1.3.1), encoded by WP_073363099.1.
- Alpha-D-Ribose 5-phosphate + D-Xylulose 5-phosphate <=> Glyceraldehyde 3-phosphate + Sedoheptulose 7-phosphate in the cytosol. Transketolase (EC 2.2.1.1), encoded by WP_073363936.1 and WP_073363938.1.
- Glyceraldehyde 3-phosphate + Sedoheptulose 7-phosphate <=> D-Erythrose 4-phosphate + D-Fructose 6-phosphate in the cytosol. Transaldolase (EC 2.2.1.2), encoded by WP_073364684.1.
- Sedoheptulose 1,7-bisphosphate <=> Dihydroxyacetone phosphate + D-Erythrose 4-phosphate in the cytosol. Sedoheptulose 1,7-bisphosphate D-glyceraldehyde-3-phosphate-lyase (EC 4.1.2.13), encoded by WP_073361553.1.
- D-Erythrose 4-phosphate + D-Xylulose 5-phosphate <=> D-Fructose 6-phosphate + Glyceraldehyde 3-phosphate in the cytosol. Transketolase (EC 2.2.1.1), encoded by WP_073363936.1 and WP_073363938.1.
- ATP + Sedoheptulose 7-phosphate => ADP + H+ + Sedoheptulose 1,7-bisphosphate in the cytosol. Phosphofructokinase (s7p) (EC 2.7.1.11), encoded by WP_073362352.1.

Genes: WP_073361553.1, WP_073362352.1, WP_073363099.1, WP_073360239.1, WP_073364684.1, WP_073363936.1, WP_073363938.1